L-valine degradation in Roseibium alexandrii DFL-11

Class: Amino-acid degradation. Proteins placed by automatic annotation (unreviewed entries).

Member: 3-hydroxyisobutyrate dehydrogenase (EC 1.1.1.31). Genes: SADFL11_4035 (A0A5E8H2D3)
  3-hydroxy-2-methylpropanoate + NAD(+) = 2-methyl-3-oxopropanoate + NADH + H(+) [RHEA:17681]
